Cellular respiration > pyruvate oxidation > mitochondrial pyruvate dehydrogenase complex > regulation
Helianthus annuus, MapMan bin assignment (PLAZA 5.0)

Identifier: 2.2.1.4
Parent bin: Cellular respiration > pyruvate oxidation > mitochondrial pyruvate dehydrogenase complex
Child terms with annotated genes: Cellular respiration > pyruvate oxidation > mitochondrial pyruvate dehydrogenase complex > regulation > pyruvate dehydrogenase kinase (2)

Cellular respiration > pyruvate oxidation > mitochondrial pyruvate dehydrogenase complex > regulation > pyruvate dehydrogenase kinase (2):
HanXRQChr07g0194351, HanXRQChr05g0149271
